Oxidoreductases: acting on single donors with incorporation of molecular oxygen (oxygenases). The oxygen incorporated need not be derived from O2 (EC 1.13) in the metabolic network rhea_BACSU of Bacillus subtilis (strain 168)

- quercetin 2,3-dioxygenase: 2-(3,4-dihydroxybenzoyloxy)-4,6-dihydroxybenzoate + CO <=> quercetin + O2 [generic compartment 1]. Genes: qdoI. EC 1.13.11.24
- acireductone dioxygenase (Ni(2+)-requiring): 1,2-dihydroxy-5-(methylsulfanyl)pent-1-en-3-one + O2 <=> 2 H(+) + formate + CO + 3-(methylsulfanyl)propanoate [generic compartment 1]. Genes: mtnD. EC 1.13.11.53
- catechol 2,3-dioxygenase: (2Z,4E)-2-hydroxy-6-oxohexa-2,4-dienoate + H(+) <=> catechol + O2 [generic compartment 1]. Genes: catE. EC 1.13.11.2
- acireductone dioxygenase (Fe(2+)-requiring): 1,2-dihydroxy-5-(methylsulfanyl)pent-1-en-3-one + O2 <=> 2 H(+) + 4-methylsulfanyl-2-oxobutanoate + formate [generic compartment 1]. Genes: mtnD. EC 1.13.11.54
- cysteine dioxygenase: 3-sulfino-L-alanine + H(+) <=> O2 + L-cysteine [generic compartment 1]. Genes: cdoA. EC 1.13.11.20
